A/V-type ATP synthase in Intestinibaculum porci SG0102

Genome GCF_003925875.1 (Erysipelotrichia); 7 of 8 orthologous groups present.

- NtpA, Archaeal/vacuolar-type H+-ATPase catalytic subunit A/Vma1 (COG1155; EC 7.1.2.2): SG0102_RS02645 (WP_125118515.1, 582 aa)
- NtpB, Archaeal/vacuolar-type H+-ATPase subunit B/Vma2 (COG1156; EC 7.1.2.2): SG0102_RS02650 (WP_125118516.1, 475 aa)
- NtpI, Archaeal/vacuolar-type H+-ATPase subunit I/STV1 (COG1269; EC 7.1.2.2): SG0102_RS02620 (WP_125118510.1, 505 aa), SG0102_RS02625 (WP_125118511.1, 631 aa)
- NtpE, Archaeal/vacuolar-type H+-ATPase subunit E/Vma4 (COG1390; EC 7.1.2.2): SG0102_RS02640 (WP_125118514.1, 196 aa)
- NtpD, Archaeal/vacuolar-type H+-ATPase subunit D/Vma8 (COG1394; EC 7.1.2.2): SG0102_RS02655 (WP_125118517.1, 209 aa)
- NtpF, Archaeal/vacuolar-type H+-ATPase subunit F/Vma7 (COG1436; EC 7.1.2.2): SG0102_RS02635 (WP_125118513.1, 102 aa)
- NtpC, Archaeal/vacuolar-type H+-ATPase subunit C/Vma6 (COG1527; EC 7.1.2.2): SG0102_RS02615 (WP_125118509.1, 345 aa)
Not found in this genome: NtpH (COG2811)
